LOC106333019 targets
Brassica oleracea, PlantRegMap

Product: ethylene-responsive transcription factor ERF043-like
Method: promoter motif matches that lie in conserved elements or pass the FunTFBS conservation filter

Targets with a functional binding site (FunTFBS) (97):
LOC106315992, LOC106319248, LOC106334440, LOC106339812, LOC106319096, LOC106320834, LOC106311049, LOC106334784, LOC106305714, LOC106335693, LOC106339297, LOC106303894, LOC106301131, LOC106323912, LOC106338933, LOC106325052, LOC106296519, LOC106315557, LOC106327159, LOC106303619, LOC106307185, LOC106318623, LOC106292166, LOC106330244, LOC106334566,
LOC106318768, LOC106297349, LOC106343679, LOC106332043, LOC106292295, LOC106335087, LOC106312354, LOC106308406, LOC106319264, LOC106318407, LOC106296081, LOC106342052, LOC106343713, LOC106294532, LOC106292985, LOC106313141, LOC106333520, LOC106305717, LOC106344006, LOC106335224, LOC106319041, LOC106322722, LOC106324435, LOC106342019, LOC106304031,
LOC106326767, LOC106343061, LOC106341801, LOC106315691, LOC106336218, LOC106296526, LOC106296162, LOC106310269, LOC106333434, LOC106342557, LOC106341880, LOC106328595, LOC106342325, LOC106302443, LOC106301069, LOC106331932, LOC106296435, LOC106297686, LOC106300863, LOC106308635, TRNAI-AAU, LOC106334798, LOC106327762, LOC106321333, LOC106301148,
LOC106295003, LOC106341616, LOC106302327, LOC106328380, LOC106341983, LOC106312236, LOC106296897, LOC106299412, LOC106339355, LOC106320972, LOC106327714, LOC106311090, LOC106313745, LOC106329127, LOC106326768, LOC106311699, LOC106335817, LOC106300050, LOC106339381, LOC106340614, LOC106336406, LOC106315526

Targets with a motif in a conserved element (300):
LOC106307253, LOC106317027, LOC106302472, LOC106293528, LOC106324173, LOC106328850, LOC106315020, LOC106295521, LOC106315768, LOC106328421, LOC106334607, LOC106310066, LOC106341096, LOC106313381, LOC106343509, LOC106320353, LOC106293629, LOC106307039, LOC106332241, LOC106335552, LOC106344917, LOC106299853, LOC106336776, LOC106303681, LOC106328656,
LOC106292478, LOC106294644, LOC106298629, LOC106310384, LOC106305750, LOC106295802, LOC106332119, LOC106321545, LOC106310152, LOC106315473, LOC106336200, LOC106294647, LOC106298796, LOC106328115, LOC106331379, LOC106326508, LOC106335397, LOC106340965, LOC106324752, LOC106298765, LOC106309845, LOC106334624, TRNAA-UGC, TRNAG-GCC, LOC106334660,
LOC106339437, LOC106334817, LOC106305181, LOC106336771, LOC106308438, LOC106333539, LOC106335248, LOC106308600, LOC106305707, LOC106342604, LOC106297749, LOC106325900, LOC106333594, LOC106313033, LOC106342528, LOC106322831, LOC106318631, LOC106301985, LOC106306065, LOC106306155, LOC106342603, LOC106301441, LOC106297702, LOC106307653, LOC106344961,
LOC106323074, LOC106344034, LOC106332750, LOC106328265, LOC106329080, LOC106336048, LOC106337776, LOC106308110, LOC106306857, LOC106315547, LOC106326145, LOC106305363, LOC106340497, LOC106319189, LOC106301197, LOC106340672, LOC106342159, LOC106305212, LOC106317935, LOC106318833, LOC106326532, LOC106295513, LOC106332206, LOC106323598, LOC106323259,
LOC106300239, LOC106338706, LOC106300876, LOC106295813, LOC106327382, LOC106308423, LOC106337729, LOC106317832, LOC106324452, LOC106326921, LOC106309753, LOC106335548, LOC106300216, LOC106318490, LOC106295244, LOC106311764, LOC106306121, LOC106310319, LOC106317870, LOC106293948, LOC106312109, LOC106299423, LOC106306970, LOC106318626, LOC106305654,
LOC106339454, LOC106312292, LOC106311565, LOC106334101, LOC106309570, LOC106321272, LOC106342115, LOC106320264, LOC106300223, LOC106327519, LOC106292473, LOC106341369, LOC106299184, LOC106300241, LOC106320532, LOC106305958, LOC106341051, LOC106340665, LOC106342783, LOC106341898, LOC106323727, LOC106334264, LOC106333547, LOC106294889, LOC106301545,
LOC106309436, LOC106312380, LOC106292339, LOC106293470, LOC106306273, LOC106293846, LOC106336876, LOC106294752, LOC106344152, LOC106294098, LOC106293522, LOC106299917, TRNAT-AGU, LOC106331772, LOC106343067, LOC106343589, LOC106312203, LOC106305237, LOC106322946, LOC106338471, LOC106316951, LOC106308191, LOC106341999, LOC106332545, LOC106335064,
LOC106304891, LOC106302392, LOC106328129, LOC106311066, LOC106309093, LOC106342184, LOC106317186, LOC106295499, LOC106338366, LOC106296856, LOC106312417, LOC106293211, LOC106306064, LOC106302350, LOC106312191, LOC106301722, LOC106325309, LOC106312752, LOC106317000, LOC106311162, LOC106309579, LOC106298505, LOC106338640, LOC106335952, LOC106326848,
LOC106303403, LOC106316983, LOC106336641, LOC106311982, LOC106306213, LOC106306094, LOC106322920, LOC106341884, LOC106296958, LOC106318924, LOC106329298, LOC106318054, LOC106343770, LOC106330455, LOC106293806, LOC106301584, LOC106292534, LOC106300523, LOC106301389, LOC106341245, LOC106319515, LOC106333822, LOC106339286, LOC106294657, LOC106342640,
LOC106294334, LOC106313371, LOC106296876, LOC106332487, LOC106312848, LOC106309911, LOC106310071, LOC106343725, LOC106306216, LOC106335373, LOC106300121, LOC106317806, LOC106335776, LOC106334806, LOC106338949, LOC106330590, LOC106312436, LOC106344484, LOC106330058, LOC106340068, LOC106304189, LOC106344022, LOC106336251, LOC106307303, LOC106295120,
LOC106314637, LOC106312165, LOC106300217, LOC106327351, LOC106327106, LOC106313429, LOC106292894, LOC106309331, LOC106320417, LOC106308157, TRNAK-UUU, LOC106328460, LOC106301539, LOC106342525, LOC106320980, LOC106292968, LOC106318242, LOC106328077, LOC106301467, LOC106325136, LOC106331000, LOC106327673, LOC106310742, LOC106297217, LOC106303556,
LOC106335486, LOC106323232, LOC106342580, LOC106315531, LOC106301514, LOC106298110, LOC106297014, LOC106294581, LOC106312722, LOC106336078, LOC106343028, LOC106299916, LOC106298480, LOC106318282, LOC106331843, LOC106300861, LOC106323138, LOC106299177, LOC106318931, LOC106311423, LOC106319311, LOC106320783, LOC106308246, LOC106303953, LOC106333831
